Bacterial cellulose biosynthesis in Methylobacterium aquaticum

Class: Glycan metabolism. Proteins placed by automatic annotation (unreviewed entries).

Member: cellulose synthase (UDP-forming) (EC 2.4.1.12). Genes: Maq22A_2p41720 (A0A0C6G234)
  [(1->4)-beta-D-glucosyl](n) + UDP-alpha-D-glucose = [(1->4)-beta-D-glucosyl](n+1) + UDP + H(+) [RHEA:19929]
Other members. Genes: Maq22A_2p41730 (A0A0C6FBJ9), Maq22A_2p42720 (A0A1Y0ZG35)
